Pathway: Arginine biosynthesis - Verrucosispora sp. NA02020
KEGG pathway ver00220
Organism: Verrucosispora sp. NA02020 (Prokaryotes > Bacteria > Actinomycetota > Micromonospora)
Genes are placed on KEGG's reference pathway by orthology. The organism may not use every step.
Class: Metabolism > Amino acid metabolism

Ornithine-ammonia cycle (module M00978, complete in this genome)
1) Ammonia => L-Glutamine. ATP + L-Glutamate + Ammonia <=> ADP + Orthophosphate + L-Glutamine (R00253, EC 6.3.1.2). Catalysed by glutamine synthetase: HUT12_08155, glnA (HUT12_11695), glnA (HUT12_25020), glnA (HUT12_25025), glnA (HUT12_25070).
2) L-Glutamine => Carbamoyl phosphate. 2 ATP + L-Glutamine + HCO3- + H2O <=> 2 ADP + Orthophosphate + L-Glutamate + Carbamoyl phosphate (R00575, EC 6.3.5.5). Catalysed by carbamoyl-phosphate synthase large subunit: carB (HUT12_11055); carbamoyl-phosphate synthase small subunit: carA (HUT12_11050).
3) Carbamoyl phosphate => L-Citrulline. Carbamoyl phosphate + L-Ornithine <=> Orthophosphate + L-Citrulline (R01398, EC 2.1.3.3). Catalysed by ornithine carbamoyltransferase: argF (HUT12_11315).
4) L-Citrulline => N-(L-Arginino)succinate. ATP + L-Citrulline + L-Aspartate <=> AMP + Diphosphate + N-(L-Arginino)succinate (R01954, EC 6.3.4.5). Catalysed by argininosuccinate synthase: argG (HUT12_20030).
5) N-(L-Arginino)succinate => L-Arginine. N-(L-Arginino)succinate <=> Fumarate + L-Arginine (R01086, EC 4.3.2.1). Catalysed by argininosuccinate lyase: argH (HUT12_11325), HUT12_15325.
6) L-Arginine => CO2 + Ammonia. L-Arginine + 2 H2O <=> L-Ornithine + CO2 + 2 Ammonia (R13308, EC 3.5.3.27). Catalysed by arginine dihydrolase: HUT12_27055, HUT12_31790.

Ornithine biosynthesis, glutamate => ornithine (module M00028, complete in this genome)
1) L-Glutamate => N-Acetyl-L-glutamate. Acetyl-CoA + L-Glutamate <=> CoA + N-Acetyl-L-glutamate (R00259, EC 2.3.1.1). Catalysed by amino-acid N-acetyltransferase: HUT12_04635; glutamate N-acetyltransferase / amino-acid N-acetyltransferase: argJ (HUT12_11300); N-acetylglutamate synthase: HUT12_27575.
2) N-Acetyl-L-glutamate => N-Acetyl-L-glutamate 5-phosphate. ATP + N-Acetyl-L-glutamate <=> ADP + N-Acetyl-L-glutamate 5-phosphate (R02649, EC 2.7.2.8). Catalysed by acetylglutamate kinase: argB (HUT12_11305).
3) N-Acetyl-L-glutamate 5-phosphate => N-Acetyl-L-glutamate 5-semialdehyde. N-Acetyl-L-glutamate 5-semialdehyde + Orthophosphate + NADP+ <=> N-Acetyl-L-glutamate 5-phosphate + NADPH + H+ (R03443, EC 1.2.1.38). Catalysed by N-acetyl-gamma-glutamyl-phosphate reductase: HUT12_11295.
4) N-Acetyl-L-glutamate 5-semialdehyde => N-Acetylornithine. N-Acetylornithine + 2-Oxoglutarate <=> N-Acetyl-L-glutamate 5-semialdehyde + L-Glutamate (R02283, EC 2.6.1.11). Catalysed by acetylornithine/N-succinyldiaminopimelate aminotransferase: HUT12_11310.
5) N-Acetylornithine <=> L-Ornithine. N-Acetylornithine + L-Glutamate <=> L-Ornithine + N-Acetyl-L-glutamate (R02282, EC 2.3.1.35). Catalysed by glutamate N-acetyltransferase / amino-acid N-acetyltransferase: argJ.

Further reactions
L-Arginine => L-Ornithine + Urea. L-Arginine + H2O <=> L-Ornithine + Urea (R00551, EC 3.5.3.1). Catalysed by arginase: HUT12_31265.
L-Glutamate <=> Ammonia. L-Glutamate + NAD+ + H2O <=> 2-Oxoglutarate + Ammonia + NADH + H+ (R00243, EC 1.4.1.2). Catalysed by glutamate dehydrogenase: HUT12_26560.
L-Glutamate <=> Ammonia. L-Glutamate + NADP+ + H2O <=> 2-Oxoglutarate + Ammonia + NADPH + H+ (R00248, EC 1.4.1.4). Catalysed by glutamate dehydrogenase (NADP+): gdhA (HUT12_20265).
L-Arginine <=> L-Citrulline. L-Arginine + H2O <=> L-Citrulline + Ammonia (R00552, EC 3.5.3.6). Catalysed by arginine deiminase: HUT12_31720.
L-Glutamine => Ammonia. L-Glutamine + H2O <=> L-Glutamate + Ammonia (R00256, EC 3.5.1.2, 6.3.5.5). Catalysed by carbamoyl-phosphate synthase large subunit: carB; carbamoyl-phosphate synthase small subunit: carA; phosphoribosylformylglycinamidine synthase subunit PurQ / glutaminase: purQ (HUT12_00900), purQ (HUT12_01605).
Urea-1-carboxylate => CO2. Urea-1-carboxylate + H2O <=> 2 CO2 + 2 Ammonia (R00005, EC 3.5.1.54). Catalysed by allophanate hydrolase: atzF (HUT12_08905).
Urea => Ammonia + HCO3-. Urea + 2 H2O <=> HCO3- + 2 Ammonia (R13420, EC 3.5.1.5). Catalysed by urease subunit alpha: HUT12_19365; urease subunit beta: HUT12_19370; urease subunit gamma: HUT12_19375.

Modules complete in this genome
Ornithine biosynthesis, glutamate => ornithine (M00028)
Arginine biosynthesis, ornithine => arginine (M00844)
Ornithine-ammonia cycle (M00978)
